A KEGG organism pathway
Organism: Camelus bactrianus (Bactrian camel) (Eukaryotes > Animals > Mammals > Artiodactyla)
Genes are placed on KEGG's reference pathway by orthology. The organism may not use every step.

[Reaction sequence 1 (genes listed for only part of it)]
(1) D-Glucose 1-phosphate => UDP-glucose. UTP + D-Glucose 1-phosphate <=> Diphosphate + UDP-glucose (R00289, EC 2.7.7.9). Catalysed by UTP--glucose-1-phosphate uridylyltransferase: UGP2 (105066548).
(2) UDP-glucose => Amylose. UDP-glucose + Amylose <=> UDP + Amylose (R00292, EC 2.4.1.11). Catalysed by glycogen synthase: GYS2 (105062281), GYS1 (105062760); glycogenin: GYG2 (105079522), GYG1 (105081268).
(3) From the substrate of step 1: D-Glucose 1-phosphate => ADP-glucose. Reaction R00948. No gene is listed for this step.
(4) ADP-glucose => Amylose. Reaction R02421. No gene is listed for this step.
(5) Amylose <=> Starch (R02110, EC 2.4.1.18). Catalysed by 1,4-alpha-glucan branching enzyme: GBE1 (105066601).

[Reaction sequence 2]
(1) Starch => D-Glucose 1-phosphate. Starch + Orthophosphate <=> Amylose + D-Glucose 1-phosphate (R02111, EC 2.4.1.1). Catalysed by glycogen phosphorylase: PYGM (105070647), PYGL (105078429), PYGB (105083188); glycogen debranching enzyme: AGL (105065350).
(2) D-Glucose 1-phosphate <=> D-Glucose 6-phosphate (R08639, EC 5.4.2.2). Catalysed by phosphoglucomutase: PGM1 (105064653).

[Further reactions]
- D-Glucose => D-Glucose 6-phosphate. ATP + D-Glucose <=> ADP + D-Glucose 6-phosphate (R00299, EC 2.7.1.1, 2.7.1.2). Catalysed by hexokinase: HK3 (105062047), HK1 (105066353), HKDC1 (105066355), HK2 (105067752); glucokinase: GCK (105080693).
- D-Glucose 6-phosphate => D-Glucose. D-Glucose 6-phosphate + H2O <=> D-Glucose + Orthophosphate (R00303, EC 3.1.3.9). Catalysed by glucose-6-phosphatase: G6PC3 (105072558), G6PC1 (105080088), G6PC2 (105081978).
- D-Glucose 6-phosphate <=> D-Fructose 6-phosphate (R00771, EC 5.3.1.9). Catalysed by glucose-6-phosphate isomerase: GPI (105065006).
- D-Glucose 1-phosphate => alpha-D-Glucose 1,6-bisphosphate. 3-Phospho-D-glyceroyl phosphate + D-Glucose 1-phosphate <=> 3-Phospho-D-glycerate + alpha-D-Glucose 1,6-bisphosphate (R01660, EC 2.7.1.106). Catalysed by glucose-1,6-bisphosphate synthase: PGM2L1 (105083313).
- Cellobiose => D-Glucose. Cellobiose + H2O <=> 2 D-Glucose (R00306, EC 3.2.1.21). Catalysed by beta-glucosidase: 105075296.
- Cellodextrin => Cellobiose + D-Glucose. Cellodextrin + (n-2) H2O <=> (n-2) D-Glucose + Cellobiose (R02887, EC 3.2.1.21). Catalysed by beta-glucosidase: 105075296.
- Starch => D-Glucose. Starch + H2O <=> D-Glucose + Starch (R01790, EC 3.2.1.3). Catalysed by maltase-glucoamylase: MGAM (105063006), 105063187.
- Starch <=> Dextrin + Maltose (R02112, EC 3.2.1.1). Catalysed by alpha-amylase: 105065368.
- Maltose => D-Glucose. Maltose + H2O <=> 2 D-Glucose (R00028, EC 3.2.1.20). Catalysed by maltase-glucoamylase: MGAM, 105063187; lysosomal alpha-glucosidase: GAA (105065582); neutral alpha-glucosidase C: GANC (105076937).
- Dextrin => D-Glucose. Dextrin + H2O <=> D-Glucose + Dextrin (R01791, EC 3.2.1.10, 3.2.1.3). Catalysed by sucrase-isomaltase: SI (105066664); maltase-glucoamylase: MGAM, 105063187.
- Maltodextrin => Maltose. Maltodextrin + H2O <=> Maltose (R11262, EC 3.2.1.1). Catalysed by alpha-amylase: 105065368.
- UDP-glucose => D-Glucose 1-phosphate. UDP-glucose + H2O <=> UMP + D-Glucose 1-phosphate (R00287, EC 3.6.1.9). Catalysed by ectonucleotide pyrophosphatase/phosphodiesterase family member 1/3: ENPP1 (105077221), ENPP3 (105077429).
- Sucrose => D-Glucose + D-Fructose. Sucrose + H2O <=> D-Fructose + D-Glucose (R00801, EC 3.2.1.10, 3.2.1.20, 3.2.1.48). Catalysed by sucrase-isomaltase: SI; maltase-glucoamylase: MGAM, 105063187; lysosomal alpha-glucosidase: GAA; neutral alpha-glucosidase C: GANC.
- D-Fructose => D-Fructose 6-phosphate. ATP + D-Fructose <=> ADP + D-Fructose 6-phosphate (R00760, EC 2.7.1.1). Catalysed by hexokinase: HK3, HK1, HKDC1, HK2.
- Isomaltose => D-Glucose. Isomaltose + H2O <=> alpha-D-Glucose + D-Glucose (R01718, EC 3.2.1.10). Catalysed by sucrase-isomaltase: SI.
- beta-D-Glucoside => D-Glucose. beta-D-Glucoside + H2O <=> D-Glucose + ROH (R03527, EC 3.2.1.21). Catalysed by beta-glucosidase: 105075296.

[Other genes on the map]
- PGM2 (105074965): phosphoglucomutase-2 [K15779; EC 5.4.2.2, 5.4.2.7]

The pathway described above: Starch and sucrose metabolism - Camelus bactrianus (Bactrian camel)
KEGG pathway cbai00500
Class: Metabolism > Carbohydrate metabolism

[Modules complete in this genome]
- Glycogen degradation, glycogen => glucose-6P (M00855)
- Glycogen biosynthesis, glucose-1P => glycogen/starch (M00854)
